Mismatch repair - Alistipes sp. dk3624
KEGG pathway ald03430
Organism: Alistipes sp. dk3624 (Prokaryotes > Bacteria > Bacteroidota > Alistipes)
The steps and any description are KEGG's general ones. This genome's genes are matched to them by orthology.
Class: Genetic Information Processing > Replication and repair

Genes
mutS (GFH31_03045): DNA mismatch repair protein MutS [K03555]
GFH31_10645: endonuclease MutS2 [K07456]
mutL (GFH31_12140): DNA mismatch repair endonuclease MutL [K03572]
GFH31_06445: AAA family ATPase [K03657; EC 5.6.2.4]
GFH31_08960: exodeoxyribonuclease VII large subunit [K03601; EC 3.1.11.6]
xseB (GFH31_08965): exodeoxyribonuclease VII small subunit [K03602; EC 3.1.11.6]
recJ (GFH31_07400): single-stranded-DNA-specific exonuclease RecJ [K07462; EC 3.1.-.-]
ssb (GFH31_07840): single-stranded DNA-binding protein [K03111]
dnaE (GFH31_11255): DNA polymerase III subunit alpha [K02337; EC 2.7.7.7]
dnaN (GFH31_10875): DNA polymerase III subunit beta [K02338; EC 2.7.7.7]
GFH31_07665: DNA polymerase III subunit gamma/tau [K02343; EC 2.7.7.7]
holA (GFH31_11235): DNA polymerase III subunit delta [K02340; EC 2.7.7.7]
GFH31_08545: DNA polymerase III subunit delta [K02341; EC 2.7.7.7]
GFH31_10870: 3'-5' exonuclease [K02342; EC 2.7.7.7]
ligA (GFH31_01840): NAD-dependent DNA ligase LigA [K01972; EC 6.5.1.2]
